Mismatch repair - Hahella sp. KA22
KEGG pathway hahe03430
Organism: Hahella sp. KA22 (Prokaryotes > Bacteria > other Gammaproteobacteria > Hahella)
Genes are placed on KEGG's reference pathway by orthology. The organism may not use every step.
Only part of this genome's gene assignments is listed here.
Class: Genetic Information Processing > Replication and repair

Genes:
- ligA (ENC22_09200): DNA ligase (NAD+) [K01972; EC 6.5.1.2]
- holA (ENC22_06330): DNA polymerase III subunit delta [K02340; EC 2.7.7.7]
- ssb (ENC22_26685): single-strand DNA-binding protein [K03111]
- mutS (ENC22_06880): DNA mismatch repair protein MutS [K03555]
- mutL (ENC22_06205): DNA mismatch repair protein MutL [K03572]
- recJ (ENC22_21825): single-stranded-DNA-specific exonuclease [K07462; EC 3.1.-.-]
